KDO(2)-lipid A biosynthesis in Maritimibacter alkaliphilus HTCC2654

Class: Glycolipid biosynthesis. Proteins placed by automatic annotation (unreviewed entries).

Other members. Genes: acpP (RB2654_03059, A3VDS0)
